Organism: Gallus gallus

Inferred computationally, by protein orthology, from the curated human pathway; names of forms and residue numbers follow that pathway's proteins.

Steps:

1. PTGS2 dimer oxidises DPAn-3 to 13(R)-HDPAn-3
Inputs: O2 + AH2 + DPAn-3
Outputs: 13(R)-HDPAn-3 + H2O + A
Takes place in: cytosol
Catalyst: PTGS2 dimer [endoplasmic reticulum membrane], oxidoreductase activity, acting on single donors with incorporation of molecular oxygen, incorporation of two atoms of oxygen (EC 1.13.11)
Where:
  AH2 = hydrogen donor
  DPAn-3 = (7Z,10Z,13Z,16Z,19Z)-docosapentaenoate
  13(R)-HDPAn-3 = (7Z,10Z,13R,14E,16Z,19Z)-13-hydroxydocosapentaenoate
  A = hydrogen acceptor
  PTGS2 dimer = complex of 2 PTGS2, heme b
References, PMID: 27704804, 26236990

Members (sub-pathways included) (2): ALOX5, PTGS2

These steps make up the pathway: Biosynthesis of DPAn-3 SPMs
Reactome R-GGA-9025094; GO: lipoxygenase pathway (GO:0019372)

Parent pathway: Biosynthesis of DPA-derived SPMs
Sub-pathways:
- Biosynthesis of DPAn-3-derived maresins
- Biosynthesis of DPAn-3-derived 13-series resolvins
- Biosynthesis of DPAn-3-derived protectins and resolvins

References, PMID: 28602942, 23736886, 28408222, 12391014, 20708099